EMBL GEMs Schleiferia thermophila str Yellowstone: Tyrosine metabolism
Organism: Schleiferia thermophila str Yellowstone
6 reactions and 4 genes.
The model file names no subsystems; reactions are grouped by the subsystem or pathway that their identifiers have in BiGG, VMH, KEGG or MetaCyc, so a group may be only a fragment of its pathway.

reaction | equation | compartment | EC | gene rule | PMID
34HPPOR: 4 Hydroxyphenylpyruvateoxygen oxidoreductase | 3-(4-Hydroxyphenyl)pyruvate + O2 -> CO2 + Homogentisate | cytosol | 1.13.11.27 | WP_037357488.1 | -
HGNTOR: Homogentisateoxygen 1 2 oxidoreductase  decyclizing | O2 + Homogentisate -> H+ + 4 Maleylacetoacetate | cytosol | 1.13.11.5 | WP_037357485.1 | -
MACACI: Maleylacetoacetate isomerase | 4 Maleylacetoacetate -> 4 Fumarylacetoacetate | cytosol | 5.2.1.2 | - | -
FUMAC: Fumarylacetoacetase | H2O + 4 Fumarylacetoacetate -> Acetoacetate + Fumarate + H+ | cytosol | 3.7.1.2 | WP_037361249.1 | -
5CM2HMUDI: 5 carboxymethyl 2 hydroxymuconate delta isomerase | 5-Carboxymethyl-2-hydroxymuconate -> 5-Carboxy-2-oxohept-3-enedioate | cytosol | 5.3.3.10 | - | -
HHDDI: 2-hydroxyhepta-2,4-diene-1,7-dioate isomerase | 2-Hydroxyhepta-2-4-dienedioate <-> 2-Oxohept-3-ene-1,7-dioate | cytosol | - | WP_037357493.1 | -

Genes: WP_037357488.1, WP_037361249.1, WP_037357485.1, WP_037357493.1